A KEGG organism pathway
Organism: Caldichromatium japonicum (Prokaryotes > Bacteria > other Gammaproteobacteria > Caldichromatium)
Projected from a reference pathway through KEGG orthologs, so not all of it need apply to this organism.

[Genes]
rpoB (GWK36_03465): DNA-directed RNA polymerase subunit beta [K03043; EC 2.7.7.6]
rpoC (GWK36_03470): DNA-directed RNA polymerase subunit beta' [K03046; EC 2.7.7.6]
rpoA (GWK36_03625): DNA-directed RNA polymerase subunit alpha [K03040; EC 2.7.7.6]
rpoZ (GWK36_00375): DNA-directed RNA polymerase subunit omega [K03060; EC 2.7.7.6]

Name of this pathway: RNA polymerase - Caldichromatium japonicum
KEGG pathway cjap03020
Class: Genetic Information Processing > Transcription
